Organism: Mycobacterium tuberculosis H37Ra. Proteins placed by automatic annotation (unreviewed entries).

Other members. Genes: MRA_1382 (A5U274), pks10 (MRA_1671, A5U317), pks11 (MRA_1676, A5U322), acpM (MRA_2264, A5U4S6)

Pathway: fatty acid biosynthesis (lipid metabolism) in Mycobacterium tuberculosis H37Ra.
